Pathway: Carbon fixation in photosynthetic organisms - Roseovarius rhodophyticola
KEGG pathway rrl00710
Organism: Roseovarius rhodophyticola (Prokaryotes > Bacteria > Alphaproteobacteria > Roseovarius)
Projected from a reference pathway through KEGG orthologs, so not all of it need apply to this organism.
Only part of this genome's gene assignments is listed here.
Class: Metabolism > Energy metabolism

CAM (Crassulacean acid metabolism), light (module M00169, complete in this genome):
1) (S)-Malate <=> Pyruvate + CO2. (S)-Malate + NADP+ <=> Pyruvate + CO2 + NADPH + H+ (R00216, EC 1.1.1.40). Catalysed by malate dehydrogenase (oxaloacetate-decarboxylating)(NADP+): RZS32_012540.
2) Pyruvate => Phosphoenolpyruvate. ATP + Pyruvate + Orthophosphate <=> AMP + Phosphoenolpyruvate + Diphosphate (R00206, EC 2.7.9.1). Catalysed by pyruvate, orthophosphate dikinase: ppdK (RZS32_000900).

Reductive pentose phosphate cycle (Calvin cycle) (module M00165, partly present):
1) CO2 + D-Ribulose 1,5-bisphosphate => 3-Phospho-D-glycerate. Reaction R00024.
2) 3-Phospho-D-glycerate => 3-Phospho-D-glyceroyl phosphate. ATP + 3-Phospho-D-glycerate <=> ADP + 3-Phospho-D-glyceroyl phosphate (R01512, EC 2.7.2.3). Catalysed by phosphoglycerate kinase: RZS32_014450.
3) 3-Phospho-D-glyceroyl phosphate => D-Glyceraldehyde 3-phosphate. D-Glyceraldehyde 3-phosphate + Orthophosphate + NAD+ <=> 3-Phospho-D-glyceroyl phosphate + NADH + H+ (R01061, EC 1.2.1.12). Catalysed by glyceraldehyde 3-phosphate dehydrogenase (phosphorylating): gap (RZS32_017345).
4) D-Glyceraldehyde 3-phosphate <=> Glycerone phosphate (R01015, EC 5.3.1.1). Catalysed by triosephosphate isomerase (TIM): tpiA (RZS32_018215).
5) D-Glyceraldehyde 3-phosphate + Glycerone phosphate => D-Fructose 1,6-bisphosphate. Reaction R01068.
6) D-Fructose 1,6-bisphosphate => D-Fructose 6-phosphate. D-Fructose 1,6-bisphosphate + H2O <=> D-Fructose 6-phosphate + Orthophosphate (R00762, EC 3.1.3.11). Catalysed by fructose-1,6-bisphosphatase II / sedoheptulose-1,7-bisphosphatase: glpX (RZS32_012915).
7) D-Fructose 6-phosphate + D-Glyceraldehyde 3-phosphate <=> D-Erythrose 4-phosphate + D-Xylulose 5-phosphate (R01067, EC 2.2.1.1). Catalysed by transketolase: tkt (RZS32_017315).
8) D-Erythrose 4-phosphate + Glycerone phosphate => Sedoheptulose 1,7-bisphosphate. Reaction R01829.
9) From the product of step 7: D-Erythrose 4-phosphate + D-Fructose 6-phosphate => Sedoheptulose 7-phosphate + D-Glyceraldehyde 3-phosphate. Reaction R08575.
10) From the product of step 8: Sedoheptulose 1,7-bisphosphate => Sedoheptulose 7-phosphate. Sedoheptulose 1,7-bisphosphate + H2O <=> Sedoheptulose 7-phosphate + Orthophosphate (R01845, EC 3.1.3.11, 3.1.3.37). Catalysed by fructose-1,6-bisphosphatase II / sedoheptulose-1,7-bisphosphatase: glpX.
11) Sedoheptulose 7-phosphate + D-Glyceraldehyde 3-phosphate <=> D-Ribose 5-phosphate + D-Xylulose 5-phosphate (R01641, EC 2.2.1.1). Catalysed by transketolase: tkt.
12) D-Ribose 5-phosphate <=> D-Ribulose 5-phosphate (R01056, EC 5.3.1.6). Catalysed by ribose 5-phosphate isomerase A: rpiA (RZS32_007175).
13) From the product of step 11: D-Xylulose 5-phosphate => D-Ribulose 5-phosphate. D-Ribulose 5-phosphate <=> D-Xylulose 5-phosphate (R01529, EC 5.1.3.1). Catalysed by ribulose-phosphate 3-epimerase: rpe (RZS32_004720).
14) D-Ribulose 5-phosphate => D-Ribulose 1,5-bisphosphate. Reaction R01523.

Further reactions:
- Oxaloacetate => (S)-Malate. (S)-Malate + NAD+ <=> Oxaloacetate + NADH + H+ (R00342, EC 1.1.1.37). Catalysed by malate dehydrogenase: mdh (RZS32_006825).

Modules complete in this genome:
- CAM (Crassulacean acid metabolism), light (M00169)
